Fatty acid biosynthesis in Paraburkholderia eburnea

Class: Lipid metabolism. Proteins placed by automatic annotation (unreviewed entries).

Member: enoyl-[acyl-carrier-protein] reductase (NADH) (EC 1.3.1.9). Genes: B0G62_103309 (A0A2S4MG74), B0G62_101736 (A0A2S4MNJ5)
  a 2,3-saturated acyl-[ACP] + NAD(+) = a (2E)-enoyl-[ACP] + NADH + H(+) [RHEA:10240]
Member: enoyl-[acyl-carrier-protein] reductase (NADH) (EC 1.3.1.9); trans-2-enoyl-CoA reductase (NAD(+)) (EC 1.3.1.44). Genes: fabV (B0G62_10976, A0A2S4M630)
  a 2,3-saturated acyl-[ACP] + NAD(+) = a (2E)-enoyl-[ACP] + NADH + H(+) [RHEA:10240]
  a 2,3-saturated acyl-CoA + NAD(+) = a (2E)-enoyl-CoA + NADH + H(+) [RHEA:18177]
Member: beta-ketoacyl-[acyl-carrier-protein] synthase III (EC 2.3.1.180). Genes: fabH (B0G62_1127, A0A2S4M2T6)
  malonyl-[ACP] + acetyl-CoA + H(+) = 3-oxobutanoyl-[ACP] + CO2 + CoA [RHEA:12080]
Member: 3-oxoacyl-[acyl-carrier-protein] reductase (EC 1.1.1.100). Genes: B0G62_1129 (A0A2S4M2V4)
  a (3R)-hydroxyacyl-[ACP] + NADP(+) = a 3-oxoacyl-[ACP] + NADPH + H(+) [RHEA:17397]
Member: beta-ketoacyl-[acyl-carrier-protein] synthase I (EC 2.3.1.41); beta-ketoacyl-[acyl-carrier-protein] synthase II (EC 2.3.1.179). Genes: B0G62_11211 (A0A2S4M2U8)
  a fatty acyl-[ACP] + malonyl-[ACP] + H(+) = a 3-oxoacyl-[ACP] + holo-[ACP] + CO2 [RHEA:22836]
  (9Z)-hexadecenoyl-[ACP] + malonyl-[ACP] + H(+) = 3-oxo-(11Z)-octadecenoyl-[ACP] + holo-[ACP] + CO2 [RHEA:55040]
Other members. Genes: B0G62_12361 (A0A2S4LVV9), acpP (B0G62_11210, A0A2S4M2U4)
